A KEGG organism pathway
Organism: Streptomyces alboniger (Prokaryotes > Bacteria > Actinomycetota > Streptomyces)
The steps and any description are KEGG's general ones. This genome's genes are matched to them by orthology.

[Genes]
- htpG (CP975_03090): molecular chaperone HtpG [K04079]
- CP975_11015: tRNA-Met [K14230]
- CP975_16715: tRNA-Met [K14230]
- CP975_20865: tRNA-Met [K14230]
- CP975_23690: tRNA-Met [K14230]
- CP975_23700: tRNA-Met [K14230]
- CP975_02755: hypothetical protein [K04043]
- dnaK (CP975_18475): molecular chaperone DnaK [K04043]
- CP975_28350: Hsp70 family protein [K04043]
- dnaK (CP975_30445): molecular chaperone DnaK [K04043]
- groL (CP975_15825): chaperonin GroEL [K04077; EC 5.6.1.7]
- groL (CP975_21270): chaperonin GroEL [K04077; EC 5.6.1.7]

This pathway is Integrated stress response (ISR) signaling pathway - Streptomyces alboniger.
KEGG pathway salw04156
Class: Cellular Processes > Cell growth and death
